Organism: Quercus lobata
Source: MapMan bin assignment (PLAZA 5.0)

Genes assigned to this bin (1):
- LOC115952527 (hydroxyacyl-thioester dehydratase type-like protein)

MapMan bin: Lipid metabolism > fatty acid biosynthesis > mitochondrial fatty acid synthase (mtFAS) system > hydroxyacyl-ACP dehydratase (mtHD)
Identifier: 5.1.5.6
Parent bin: Lipid metabolism > fatty acid biosynthesis > mitochondrial fatty acid synthase (mtFAS) system
